Glutamine biosynthesis in Candidatus Dadabacteria bacterium

Genome GCA_014075295.1 (Other_Bacteria); 6 of 6 orthologous groups present.

- GdhA, Glutamate dehydrogenase (COG0334; EC 1.4.1.2;EC 1.4.1.4): GKS04_01920 (QMU55946.1, 449 aa)
- GlnA, Glutamine synthetase (COG0174; EC 6.3.1.2): GKS04_03135 (QMU56687.1, 468 aa)
- GltB1, Glutamate synthase domain 1 (COG0067; EC 1.4.1.13): GKS04_02180 (QMU55990.1, 1524 aa)
- GltB2, Glutamate synthase domain 2 (COG0069; EC 1.4.1.13): GKS04_02180 (QMU55990.1, 1524 aa)
- GltB3, Glutamate synthase domain 3 (COG0070; EC 1.4.1.13): GKS04_02180 (QMU55990.1, 1524 aa)
- GltD, NADPH-dependent glutamate synthase small chain (COG0493; EC 1.4.1.13): GKS04_02185 (QMU55991.1, 493 aa), GKS04_05010 (QMU56488.1, 461 aa)
